A KEGG organism pathway
Organism: Mycobacterium kokjensenii (Prokaryotes > Bacteria > Actinomycetota > Mycolicibacter)
Derived from the reference map by orthology, which does not show that the pathway is active here.
Only part of this genome's gene assignments is listed here.

## Reaction sequence 1 (genes listed for only part of it)
1. CO2 + D-Ribulose 1,5-bisphosphate => 3-Phospho-D-glycerate. Reaction R00024.
2. 3-Phospho-D-glycerate => 3-Phospho-D-glyceroyl phosphate. Reaction R01512.
3. 3-Phospho-D-glyceroyl phosphate => D-Glyceraldehyde 3-phosphate. D-Glyceraldehyde 3-phosphate + Orthophosphate + NAD+ <=> 3-Phospho-D-glyceroyl phosphate + NADH + H+ (R01061, EC 1.2.1.12). Catalysed by glyceraldehyde 3-phosphate dehydrogenase (phosphorylating): gap (MU0083_002125).
4. D-Glyceraldehyde 3-phosphate <=> Glycerone phosphate (R01015, EC 5.3.1.1). Catalysed by triosephosphate isomerase (TIM): tpiA (MU0083_002123).
5. D-Glyceraldehyde 3-phosphate + Glycerone phosphate => D-Fructose 1,6-bisphosphate. D-Fructose 1,6-bisphosphate <=> Glycerone phosphate + D-Glyceraldehyde 3-phosphate (R01068, EC 4.1.2.13). Catalysed by fructose-bisphosphate aldolase, class II: fbaA (MU0083_000301).
6. D-Fructose 1,6-bisphosphate => D-Fructose 6-phosphate. D-Fructose 1,6-bisphosphate + H2O <=> D-Fructose 6-phosphate + Orthophosphate (R00762, EC 3.1.3.11). Catalysed by fructose-1,6-bisphosphatase II: glpX (MU0083_000990).
7. D-Fructose 6-phosphate + D-Glyceraldehyde 3-phosphate <=> D-Erythrose 4-phosphate + D-Xylulose 5-phosphate (R01067, EC 2.2.1.1). Catalysed by transketolase: tkt (MU0083_002116).
8. D-Erythrose 4-phosphate + Glycerone phosphate => Sedoheptulose 1,7-bisphosphate. Sedoheptulose 1,7-bisphosphate <=> Glycerone phosphate + D-Erythrose 4-phosphate (R01829, EC 4.1.2.13). Catalysed by fructose-bisphosphate aldolase, class II: fbaA.
9. From the product of step 7: D-Erythrose 4-phosphate + D-Fructose 6-phosphate => Sedoheptulose 7-phosphate + D-Glyceraldehyde 3-phosphate. Sedoheptulose 7-phosphate + D-Glyceraldehyde 3-phosphate <=> D-Erythrose 4-phosphate + D-Fructose 6-phosphate (R08575, EC 2.2.1.2). Catalysed by transaldolase: tal (MU0083_002117).
10. From the product of step 8: Sedoheptulose 1,7-bisphosphate => Sedoheptulose 7-phosphate. Reaction R01845.
11. Sedoheptulose 7-phosphate + D-Glyceraldehyde 3-phosphate <=> D-Ribose 5-phosphate + D-Xylulose 5-phosphate (R01641, EC 2.2.1.1). Catalysed by transketolase: tkt.
12. D-Ribose 5-phosphate => D-Ribulose 5-phosphate. Reaction R01056.
13. From the product of step 11: D-Xylulose 5-phosphate => D-Ribulose 5-phosphate. D-Ribulose 5-phosphate <=> D-Xylulose 5-phosphate (R01529, EC 5.1.3.1). Catalysed by ribulose-phosphate 3-epimerase: rpe (MU0083_002139).
14. D-Ribulose 5-phosphate => D-Ribulose 1,5-bisphosphate. Reaction R01523.

The pathway described above: Carbon fixation in photosynthetic organisms - Mycobacterium kokjensenii
KEGG pathway mkk00710
Class: Metabolism > Energy metabolism
